# Pyruvate metabolism - Marinomonas profundi
KEGG pathway mprf00620
Organism: Marinomonas profundi (Prokaryotes > Bacteria > other Gammaproteobacteria > Marinomonas)
Projected from a reference pathway through KEGG orthologs, so not all of it need apply to this organism.
Class: Metabolism > Carbohydrate metabolism

[Pyruvate oxidation, pyruvate => acetyl-CoA (module M00307, complete in this genome)]
(1) Pyruvate + Thiamin diphosphate => 2-(alpha-Hydroxyethyl)thiamine diphosphate. Pyruvate + Thiamin diphosphate <=> 2-(alpha-Hydroxyethyl)thiamine diphosphate + CO2 (R00014, EC 1.2.4.1). Catalysed by pyruvate dehydrogenase E1 component: aceE (J8N69_15650).
(2) 2-(alpha-Hydroxyethyl)thiamine diphosphate + Enzyme N6-(lipoyl)lysine <=> [Dihydrolipoyllysine-residue acetyltransferase] S-acetyldihydrolipoyllysine + Thiamin diphosphate (R03270, EC 1.2.4.1). Catalysed by pyruvate dehydrogenase E1 component: aceE.
(3) [Dihydrolipoyllysine-residue acetyltransferase] S-acetyldihydrolipoyllysine <=> Acetyl-CoA + Enzyme N6-(dihydrolipoyl)lysine. Acetyl-CoA + Enzyme N6-(dihydrolipoyl)lysine <=> CoA + [Dihydrolipoyllysine-residue acetyltransferase] S-acetyldihydrolipoyllysine (R02569, EC 2.3.1.12). Catalysed by pyruvate dehydrogenase E2 component (dihydrolipoyllysine-residue acetyltransferase): aceF (J8N69_15655).
  Alternative to steps 1-3: Pyruvate => Acetyl-CoA. Pyruvate + CoA + NAD+ <=> Acetyl-CoA + CO2 + NADH + H+ (R00209, EC 1.2.1.104). Catalysed by pyruvate dehydrogenase E1 component: aceE; dihydrolipoyl dehydrogenase: lpdA (J8N69_00280), lpdA (J8N69_08245); pyruvate dehydrogenase E2 component (dihydrolipoyllysine-residue acetyltransferase): aceF.
(4) Enzyme N6-(dihydrolipoyl)lysine <=> Enzyme N6-(lipoyl)lysine. Enzyme N6-(dihydrolipoyl)lysine + NAD+ <=> Enzyme N6-(lipoyl)lysine + NADH + H+ (R07618, EC 1.8.1.4). Catalysed by dihydrolipoyl dehydrogenase: lpdA.

[Phosphate acetyltransferase-acetate kinase pathway, acetyl-CoA => acetate (module M00579, complete in this genome)]
(1) Acetyl-CoA <=> Acetyl phosphate. Acetyl-CoA + Orthophosphate <=> CoA + Acetyl phosphate (R00230, EC 2.3.1.8). Catalysed by phosphate acetyltransferase: pta (J8N69_15635).
(2) Acetyl phosphate <=> Acetate. ATP + Acetate <=> ADP + Acetyl phosphate (R00315, EC 2.7.2.1). Catalysed by acetate kinase: J8N69_15640.

[C4-dicarboxylic acid cycle, NADP - malic enzyme type (module M00172, partly present)]
(1) Phosphoenolpyruvate => Oxaloacetate. Orthophosphate + Oxaloacetate <=> H2O + Phosphoenolpyruvate + CO2 (R00345, EC 4.1.1.31). Catalysed by phosphoenolpyruvate carboxylase: ppc (J8N69_01995).
(2) Oxaloacetate <=> (S)-Malate. Reaction R00343. No gene is listed for this step.
(3) (S)-Malate <=> Pyruvate + CO2. (S)-Malate + NADP+ <=> Pyruvate + CO2 + NADPH + H+ (R00216, EC 1.1.1.40). Catalysed by malate dehydrogenase (oxaloacetate-decarboxylating)(NADP+): J8N69_06620.
(4) Pyruvate <=> Phosphoenolpyruvate. Reaction R00206. No gene is listed for this step.

[Further reactions]
  Pyruvate <=> Phosphoenolpyruvate. ATP + Pyruvate + H2O <=> AMP + Phosphoenolpyruvate + Orthophosphate (R00199, EC 2.7.9.2). Catalysed by pyruvate, water dikinase: ppsA (J8N69_01600).
  Phosphoenolpyruvate => Pyruvate. ATP + Pyruvate <=> ADP + Phosphoenolpyruvate (R00200, EC 2.7.1.40). Catalysed by pyruvate kinase: pyk (J8N69_11910).
  Acetate <=> Acetyl adenylate. ATP + Acetate <=> Diphosphate + Acetyl adenylate (R00316, EC 6.2.1.1). Catalysed by acetyl-CoA synthetase: acs (J8N69_12585).
  Acetyl adenylate <=> Acetyl-CoA. Acetyl adenylate + CoA <=> AMP + Acetyl-CoA (R00236, EC 6.2.1.1). Catalysed by acetyl-CoA synthetase: acs.
  Acetyl-CoA => Acetoacetyl-CoA. 2 Acetyl-CoA <=> CoA + Acetoacetyl-CoA (R00238, EC 2.3.1.9). Catalysed by acetyl-CoA C-acetyltransferase: J8N69_12450.
  Acetyl-CoA => (S)-Malate. (S)-Malate + CoA <=> Acetyl-CoA + H2O + Glyoxylate (R00472, EC 2.3.3.9). Catalysed by malate synthase: J8N69_02130.
  Pyruvate => Oxaloacetate. ATP + Pyruvate + HCO3- <=> ADP + Orthophosphate + Oxaloacetate (R00344, EC 6.4.1.1). Catalysed by pyruvate carboxylase subunit A: J8N69_06115; pyruvate carboxylase subunit B: oadA (J8N69_06110).
  Oxaloacetate => Pyruvate. Oxaloacetate <=> Pyruvate + CO2 (R00217, EC 4.1.1.112). Catalysed by oxaloacetate decarboxylase: J8N69_12985.
  Acetyl-CoA => Malonyl-CoA. ATP + Acetyl-CoA + HCO3- <=> ADP + Orthophosphate + Malonyl-CoA (R00742, EC 6.4.1.2). Catalysed by acetyl-CoA carboxylase, biotin carboxylase subunit: accC (J8N69_12700); acetyl-CoA carboxylase carboxyl transferase subunit alpha: accA (J8N69_01825); acetyl-CoA carboxylase carboxyl transferase subunit beta: J8N69_15010; acetyl-CoA carboxylase biotin carboxyl carrier protein: J8N69_12705.
  Acetyl-CoA <=> Acetate. Acetyl-CoA + Propanoate <=> Acetate + Propanoyl-CoA (R00928, EC 2.8.3.1). Catalysed by propionate CoA-transferase: J8N69_12505.
  Acetyl-CoA => alpha-Isopropylmalate. alpha-Isopropylmalate + CoA <=> Acetyl-CoA + 3-Methyl-2-oxobutanoic acid + H2O (R01213, EC 2.3.3.13). Catalysed by 2-isopropylmalate synthase: leuA (J8N69_14910).
  Pyruvate <=> (R)-Lactate. (R)-Lactate + Quinone <=> Pyruvate + Hydroquinone (R11591, EC 1.1.5.12). Catalysed by D-lactate dehydrogenase (quinone): dld (J8N69_14205).
  (R)-Lactate => Pyruvate. (R)-Lactate + Acceptor <=> Pyruvate + Reduced acceptor (R00297, EC 1.1.99.6). Catalysed by D-lactate dehydrogenase: J8N69_08340.
  (R)-Lactate <=> Pyruvate. (R)-Lactate + NAD+ <=> Pyruvate + NADH + H+ (R00704, EC 1.1.1.28). Catalysed by D-lactate dehydrogenase (quinone): dld; D-lactate dehydrogenase: J8N69_12480.
  Oxaloacetate <=> Phosphoenolpyruvate. ATP + Oxaloacetate <=> ADP + Phosphoenolpyruvate + CO2 (R00341, EC 4.1.1.49). Catalysed by phosphoenolpyruvate carboxykinase (ATP): J8N69_03925.
  Phosphoenolpyruvate => Pyruvate. Nucleoside triphosphate + Pyruvate <=> NDP + Phosphoenolpyruvate (R02320, EC 2.7.1.40). Catalysed by pyruvate kinase: pyk.
  Oxaloacetate => Pyruvate. Oxaloacetate + 2 Sodium cation <=> Pyruvate + CO2 + 2 Sodium cation (R12212, EC 7.2.4.2). Catalysed by oxaloacetate decarboxylase (Na+ extruding) subunit alpha: oadA (J8N69_04660); oxaloacetate decarboxylase (Na+ extruding) subunit gamma: J8N69_04665; carboxybiotin decarboxylase: J8N69_04655.
  (S)-Malate <=> Fumarate. (S)-Malate <=> Fumarate + H2O (R01082, EC 4.2.1.2). Catalysed by fumarate hydratase, class I: J8N69_15495; fumarate hydratase, class II: J8N69_05725.
  (S)-Malate <=> Oxaloacetate. (S)-Malate + FAD <=> Oxaloacetate + FADH2 (R01257, EC 1.1.5.4). Catalysed by malate dehydrogenase (quinone): mqo (J8N69_09815).
  Ethanol <=> Acetaldehyde. Ethanol + NADP+ <=> Acetaldehyde + NADPH + H+ (R00746, EC 1.1.1.2). Catalysed by alcohol dehydrogenase (NADP+): J8N69_07880.
  Acetaldehyde <=> Acetate. Acetaldehyde + NADP+ + H2O <=> Acetate + NADPH + H+ (R00711, EC 1.2.1.-). Catalysed by aldehyde dehydrogenase: J8N69_02965.
  Ethanol <=> Acetaldehyde. Ethanol + NAD+ <=> Acetaldehyde + NADH + H+ (R00754, EC 1.1.1.1). Catalysed by S-(hydroxymethyl)glutathione dehydrogenase / alcohol dehydrogenase: J8N69_05685.
  (R)-S-Lactoylglutathione => (R)-Lactate. (R)-S-Lactoylglutathione + H2O <=> Glutathione + (R)-Lactate (R01736, EC 3.1.2.6). Catalysed by hydroxyacylglutathione hydrolase: gloB (J8N69_00855).
  (R)-Lactaldehyde <=> Methylglyoxal. (R)-Lactaldehyde + NAD+ <=> Methylglyoxal + NADH + H+ (R02527, EC 1.1.1.79). Catalysed by glyoxylate/hydroxypyruvate reductase: J8N69_03030.
  (R)-S-Lactoylglutathione <=> Methylglyoxal. (R)-S-Lactoylglutathione <=> Glutathione + Methylglyoxal (R02530, EC 4.4.1.5). Catalysed by lactoylglutathione lyase: J8N69_15130.

[Other genes on the map]
  J8N69_05815: alpha-hydroxy-acid oxidizing protein [K29125; EC 1.1.5.15]
  J8N69_05800: D-glycerate dehydrogenase [K00090; EC 1.1.1.79, 1.1.1.81, 1.1.1.215]

[Modules complete in this genome]
  Phosphate acetyltransferase-acetate kinase pathway, acetyl-CoA => acetate (M00579)
  Pyruvate oxidation, pyruvate => acetyl-CoA (M00307)
